Pathway: Lipopolysaccharide biosynthesis - Rickettsia rhipicephali
KEGG pathway rre00540
Organism: Rickettsia rhipicephali (Prokaryotes > Bacteria > Alphaproteobacteria > Rickettsia)
The steps and any description are KEGG's general ones. This genome's genes are matched to them by orthology.
Class: Metabolism > Glycan biosynthesis and metabolism

Lipopolysaccharide (LPS) is the major component of the outer membrane of Gram-negative bacteria consisting of three domains: a hydrophobic anchor called lipid A, a non-repeating core oligosaccharide (OS) and a repetitive glycan polymer called O-antigen or O-polysaccharide (O-PS). The enzymes for the biosynthesis of lipid A are well conserved among Gram-negative bacterial species. The core OS connecting lipid A with O-antigen is divided into inner and outer parts. Five core types, K-12 and R1-R4, are identified in Escherichia coli, with the common inner part composed of Kdo (ketodeoxyoctulosonic acid) and Hep (heptose) residues and the outer part made of various sugar residues. O-antigen is the most variable part used for serotyping of pathogenic Escherichia coli, where about 170 types are known. All three domains are involved in toxicity, pathogenicity, antimicrobial resistance and other activities.

## KDO2-lipid A biosynthesis, Raetz pathway, LpxL-LpxM type (module M00060, partly present)
Step 1: UDP-N-acetyl-alpha-D-glucosamine => UDP-3-O-(3-hydroxytetradecanoyl)-N-acetylglucosamine. (3R)-3-Hydroxytetradecanoyl-[acyl-carrier protein] + UDP-N-acetyl-alpha-D-glucosamine <=> Acyl-carrier protein + UDP-3-O-(3-hydroxytetradecanoyl)-N-acetylglucosamine (R04567, EC 2.3.1.129). Catalysed by UDP-N-acetylglucosamine acyltransferase: MCC_00695.
Step 2: UDP-3-O-(3-hydroxytetradecanoyl)-N-acetylglucosamine => UDP-3-O-(3-hydroxytetradecanoyl)-D-glucosamine. UDP-3-O-(3-hydroxytetradecanoyl)-N-acetylglucosamine + H2O <=> UDP-3-O-(3-hydroxytetradecanoyl)-D-glucosamine + Acetate (R04587, EC 3.5.1.108). Catalysed by UDP-3-O-[3-hydroxymyristoyl] N-acetylglucosamine deacetylase: lpxC (MCC_02485).
Step 3: UDP-3-O-(3-hydroxytetradecanoyl)-D-glucosamine => UDP-2,3-bis(3-hydroxytetradecanoyl)glucosamine. UDP-3-O-(3-hydroxytetradecanoyl)-D-glucosamine + (3R)-3-Hydroxytetradecanoyl-[acyl-carrier protein] <=> UDP-2,3-bis(3-hydroxytetradecanoyl)glucosamine + Acyl-carrier protein (R04550, EC 2.3.1.191). Catalysed by UDP-3-O-[3-hydroxymyristoyl] glucosamine N-acyltransferase: lpxD (MCC_00685).
Step 4: UDP-2,3-bis(3-hydroxytetradecanoyl)glucosamine => Lipid X. UDP-2,3-bis(3-hydroxytetradecanoyl)glucosamine + H2O <=> UMP + Lipid X (R04549, EC 3.6.1.54). Catalysed by UDP-2,3-diacylglucosamine hydrolase: MCC_06725.
Step 5: UDP-2,3-bis(3-hydroxytetradecanoyl)glucosamine + Lipid X => Lipid A disaccharide. UDP-2,3-bis(3-hydroxytetradecanoyl)glucosamine + Lipid X <=> UDP + Lipid A disaccharide (R04606, EC 2.4.1.182). Catalysed by lipid-A-disaccharide synthase: lpxB (MCC_03040).
Step 6: Lipid A disaccharide => 2,3,2'3'-Tetrakis(3-hydroxytetradecanoyl)-D-glucosaminyl-1,6-beta-D-glucosamine 1,4'-bisphosphate. ATP + Lipid A disaccharide <=> ADP + 2,3,2'3'-Tetrakis(3-hydroxytetradecanoyl)-D-glucosaminyl-1,6-beta-D-glucosamine 1,4'-bisphosphate (R04657, EC 2.7.1.130). Catalysed by tetraacyldisaccharide 4'-kinase: lpxK (MCC_06625).
Step 7: 2,3,2'3'-Tetrakis(3-hydroxytetradecanoyl)-D-glucosaminyl-1,6-beta-D-glucosamine 1,4'-bisphosphate => 3-Deoxy-D-manno-octulosonyl-lipid IV(A). 2,3,2'3'-Tetrakis(3-hydroxytetradecanoyl)-D-glucosaminyl-1,6-beta-D-glucosamine 1,4'-bisphosphate + CMP-3-deoxy-D-manno-octulosonate <=> 3-Deoxy-D-manno-octulosonyl-lipid IV(A) + CMP (R04658, EC 2.4.99.12). Catalysed by 3-deoxy-D-manno-octulosonic-acid transferase: MCC_01200.
Step 8: 3-Deoxy-D-manno-octulosonyl-lipid IV(A) => KDO2-lipid IVA. 3-Deoxy-D-manno-octulosonyl-lipid IV(A) + CMP-3-deoxy-D-manno-octulosonate <=> KDO2-lipid IVA + CMP (R05074, EC 2.4.99.13). Catalysed by 3-deoxy-D-manno-octulosonic-acid transferase: MCC_01200.
Step 9: KDO2-lipid IVA => Lauroyl-KDO2-lipid IV(A). Dodecanoyl-[acyl-carrier protein] + KDO2-lipid IVA <=> Lauroyl-KDO2-lipid IV(A) + Acyl-carrier protein (R05146, EC 2.3.1.241). Catalysed by Kdo2-lipid IVA lauroyltransferase/acyltransferase: MCC_06620.
Step 10: Lauroyl-KDO2-lipid IV(A) => KDO2-lipid A. Reaction R05075. No gene is listed for this step.

## Further reactions
- Octadecanoyl-[acyl-carrier protein] + H. pylori KDO2-lipid IVA <=> Stearoyl-KDO2-lipid IVA + Acyl-carrier protein (R12193, EC 2.3.1.-). Catalysed by Kdo2-lipid IVA lauroyltransferase/acyltransferase: MCC_06620.
- 3-Deoxy-D-manno-octulosonyl-lipid IV(A) + CMP-3-deoxy-D-manno-octulosonate <=> Di[3-deoxy-D-manno-octulosonyl]-lipid IV(A) + CMP (R06285, EC 2.4.99.13). Catalysed by 3-deoxy-D-manno-octulosonic-acid transferase: MCC_01200.
